LOC103838958 targets (part 1 of 3)
Brassica rapa, PlantRegMap

Genes with the motif in their promoter (4117):
LOC103249150, LOC103827510, LOC103827515, LOC103827523, LOC103827526, LOC103827529, LOC103827542, LOC103827555, LOC103827568, LOC103827573, LOC103827600, LOC103827604, LOC103827606, LOC103827608, LOC103827616, LOC103827626, LOC103827627, LOC103827638, LOC103827656, LOC103827664, LOC103827675, LOC103827676, LOC103827700, LOC103827735, LOC103827745,
LOC103827747, LOC103827751, LOC103827753, LOC103827790, LOC103827803, LOC103827810, LOC103827831, LOC103827837, LOC103827856, LOC103827860, LOC103827885, LOC103827938, LOC103827950, LOC103827954, LOC103827958, LOC103827973, LOC103827991, LOC103828023, LOC103828051, LOC103828093, LOC103828096, LOC103828105, LOC103828129, LOC103828133, LOC103828137,
LOC103828147, LOC103828169, LOC103828172, LOC103828224, LOC103828227, LOC103828276, LOC103828343, LOC103828346, LOC103828365, LOC103828374, LOC103828391, LOC103828393, LOC103828434, LOC103828437, LOC103828446, LOC103828460, LOC103828477, LOC103828498, LOC103828507, LOC103828513, LOC103828547, LOC103828548, LOC103828553, LOC103828555, LOC103828556,
LOC103828558, LOC103828565, LOC103828577, LOC103828579, LOC103828635, LOC103828649, LOC103828652, LOC103828657, LOC103828729, LOC103828733, LOC103828739, LOC103828747, LOC103828752, LOC103828779, LOC103828794, LOC103828817, LOC103828822, LOC103828829, LOC103828831, LOC103828837, LOC103828838, LOC103828885, LOC103828895, LOC103828909, LOC103828914,
LOC103828928, LOC103828930, LOC103828955, LOC103828964, LOC103829004, LOC103829022, LOC103829038, LOC103829046, LOC103829063, LOC103829064, LOC103829075, LOC103829077, LOC103829081, LOC103829085, LOC103829086, LOC103829091, LOC103829114, LOC103829116, LOC103829119, LOC103829121, LOC103829125, LOC103829143, LOC103829148, LOC103829151, LOC103829164,
LOC103829194, LOC103829195, LOC103829196, LOC103829200, LOC103829201, LOC103829261, LOC103829275, LOC103829277, LOC103829297, LOC103829315, LOC103829334, LOC103829381, LOC103829394, LOC103829396, LOC103829425, LOC103829453, LOC103829455, LOC103829456, LOC103829460, LOC103829469, LOC103829517, LOC103829518, LOC103829524, LOC103829525, LOC103829527,
LOC103829545, LOC103829546, LOC103829556, LOC103829558, LOC103829574, LOC103829603, LOC103829606, LOC103829609, LOC103829617, LOC103829618, LOC103829636, LOC103829668, LOC103829671, LOC103829705, LOC103829718, LOC103829790, LOC103829803, LOC103829810, LOC103829820, LOC103829825, LOC103829828, LOC103829841, LOC103829853, LOC103829854, LOC103829876,
LOC103829878, LOC103829885, LOC103829903, LOC103829941, LOC103829942, LOC103829952, LOC103829958, LOC103829960, LOC103829973, LOC103829976, LOC103829989, LOC103830012, LOC103830015, LOC103830032, LOC103830044, LOC103830049, LOC103830052, LOC103830064, LOC103830065, LOC103830093, LOC103830097, LOC103830102, LOC103830124, LOC103830126, LOC103830135,
LOC103830141, LOC103830144, LOC103830146, LOC103830172, LOC103830178, LOC103830210, LOC103830254, LOC103830261, LOC103830271, LOC103830278, LOC103830281, LOC103830284, LOC103830295, LOC103830322, LOC103830329, LOC103830343, LOC103830344, LOC103830351, LOC103830367, LOC103830370, LOC103830372, LOC103830373, LOC103830386, LOC103830395, LOC103830397,
LOC103830398, LOC103830438, LOC103830444, LOC103830447, LOC103830448, LOC103830450, LOC103830467, LOC103830492, LOC103830501, LOC103830504, LOC103830527, LOC103830543, LOC103830564, LOC103830590, LOC103830608, LOC103830622, LOC103830628, LOC103830632, LOC103830635, LOC103830654, LOC103830661, LOC103830685, LOC103830695, LOC103830713, LOC103830723,
LOC103830728, LOC103830729, LOC103830735, LOC103830755, LOC103830759, LOC103830761, LOC103830762, LOC103830805, LOC103830806, LOC103830817, LOC103830832, LOC103830834, LOC103830840, LOC103830844, LOC103830860, LOC103830872, LOC103830881, LOC103830890, LOC103830892, LOC103830895, LOC103830938, LOC103830968, LOC103830980, LOC103830982, LOC103830986,
LOC103830987, LOC103831007, LOC103831019, LOC103831033, LOC103831049, LOC103831053, LOC103831065, LOC103831080, LOC103831094, LOC103831098, LOC103831113, LOC103831150, LOC103831165, LOC103831182, LOC103831257, LOC103831273, LOC103831287, LOC103831288, LOC103831299, LOC103831313, LOC103831316, LOC103831364, LOC103831367, LOC103831380, LOC103831397,
LOC103831409, LOC103831418, LOC103831424, LOC103831442, LOC103831453, LOC103831463, LOC103831472, LOC103831484, LOC103831493, LOC103831507, LOC103831508, LOC103831514, LOC103831542, LOC103831544, LOC103831554, LOC103831560, LOC103831575, LOC103831576, LOC103831595, LOC103831597, LOC103831639, LOC103831647, LOC103831658, LOC103831670, LOC103831682,
LOC103831683, LOC103831688, LOC103831694, LOC103831697, LOC103831698, LOC103831699, LOC103831704, LOC103831720, LOC103831743, LOC103831753, LOC103831756, LOC103831780, LOC103831784, LOC103831793, LOC103831803, LOC103831810, LOC103831849, LOC103831860, LOC103831863, LOC103831867, LOC103831868, LOC103831880, LOC103831881, LOC103831886, LOC103831890,
LOC103831899, LOC103831909, LOC103831910, LOC103831911, LOC103831920, LOC103831923, LOC103831925, LOC103831945, LOC103831950, LOC103831972, LOC103831973, LOC103831974, LOC103831978, LOC103831979, LOC103831986, LOC103831993, LOC103832011, LOC103832015, LOC103832016, LOC103832043, LOC103832059, LOC103832060, LOC103832063, LOC103832066, LOC103832089,
LOC103832092, LOC103832101, LOC103832115, LOC103832118, LOC103832148, LOC103832165, LOC103832170, LOC103832171, LOC103832181, LOC103832189, LOC103832200, LOC103832205, LOC103832216, LOC103832220, LOC103832223, LOC103832225, LOC103832226, LOC103832231, LOC103832232, LOC103832242, LOC103832258, LOC103832276, LOC103832279, LOC103832299, LOC103832306,
LOC103832310, LOC103832311, LOC103832340, LOC103832342, LOC103832347, LOC103832350, LOC103832353, LOC103832354, LOC103832365, LOC103832366, LOC103832368, LOC103832375, LOC103832384, LOC103832392, LOC103832397, LOC103832427, LOC103832434, LOC103832441, LOC103832446, LOC103832457, LOC103832461, LOC103832463, LOC103832466, LOC103832474, LOC103832480,
LOC103832483, LOC103832504, LOC103832510, LOC103832516, LOC103832521, LOC103832530, LOC103832540, LOC103832556, LOC103832557, LOC103832579, LOC103832596, LOC103832610, LOC103832642, LOC103832712, LOC103832713, LOC103832720, LOC103832747, LOC103832764, LOC103832766, LOC103832768, LOC103832772, LOC103832776, LOC103832789, LOC103832827, LOC103832839,
LOC103832842, LOC103832847, LOC103832866, LOC103832867, LOC103832871, LOC103832873, LOC103832876, LOC103832884, LOC103832887, LOC103832915, LOC103832918, LOC103832928, LOC103832929, LOC103832949, LOC103832954, LOC103832959, LOC103832970, LOC103833005, LOC103833029, LOC103833050, LOC103833076, LOC103833088, LOC103833109, LOC103833110, LOC103833124,
LOC103833152, LOC103833164, LOC103833166, LOC103833167, LOC103833168, LOC103833187, LOC103833190, LOC103833194, LOC103833216, LOC103833218, LOC103833222, LOC103833244, LOC103833269, LOC103833282, LOC103833304, LOC103833325, LOC103833361, LOC103833388, LOC103833399, LOC103833400, LOC103833405, LOC103833413, LOC103833414, LOC103833420, LOC103833482,
LOC103833493, LOC103833503, LOC103833521, LOC103833528, LOC103833535, LOC103833543, LOC103833554, LOC103833566, LOC103833577, LOC103833578, LOC103833593, LOC103833599, LOC103833616, LOC103833635, LOC103833656, LOC103833663, LOC103833667, LOC103833675, LOC103833677, LOC103833699, LOC103833701, LOC103833703, LOC103833726, LOC103833737, LOC103833739,
LOC103833745, LOC103833764, LOC103833787, LOC103833805, LOC103833810, LOC103833828, LOC103833834, LOC103833848, LOC103833886, LOC103833891, LOC103833896, LOC103833900, LOC103833903, LOC103833905, LOC103833955, LOC103833962, LOC103833963, LOC103833973, LOC103833977, LOC103833979, LOC103833982, LOC103833984, LOC103833989, LOC103834005, LOC103834021,
LOC103834031, LOC103834038, LOC103834044, LOC103834062, LOC103834083, LOC103834101, LOC103834105, LOC103834111, LOC103834112, LOC103834113, LOC103834128, LOC103834135, LOC103834141, LOC103834142, LOC103834150, LOC103834156, LOC103834183, LOC103834191, LOC103834192, LOC103834203, LOC103834206, LOC103834207, LOC103834208, LOC103834209, LOC103834214,
LOC103834230, LOC103834253, LOC103834277, LOC103834312, LOC103834332, LOC103834366, LOC103834372, LOC103834382, LOC103834396, LOC103834426, LOC103834440, LOC103834441, LOC103834454, LOC103834465, LOC103834476, LOC103834507, LOC103834517, LOC103834528, LOC103834533, LOC103834543, LOC103834545, LOC103834566, LOC103834581, LOC103834585, LOC103834589,
LOC103834637, LOC103834639, LOC103834640, LOC103834650, LOC103834658, LOC103834664, LOC103834686, LOC103834696, LOC103834700, LOC103834704, LOC103834709, LOC103834711, LOC103834721, LOC103834752, LOC103834753, LOC103834778, LOC103834789, LOC103834790, LOC103834791, LOC103834853, LOC103834858, LOC103834865, LOC103834876, LOC103834884, LOC103834900,
LOC103834966, LOC103835018, LOC103835029, LOC103835051, LOC103835101, LOC103835112, LOC103835142, LOC103835147, LOC103835148, LOC103835161, LOC103835170, LOC103835177, LOC103835186, LOC103835201, LOC103835203, LOC103835204, LOC103835208, LOC103835209, LOC103835235, LOC103835238, LOC103835240, LOC103835242, LOC103835244, LOC103835252, LOC103835267,
LOC103835280, LOC103835288, LOC103835301, LOC103835303, LOC103835316, LOC103835322, LOC103835335, LOC103835346, LOC103835372, LOC103835391, LOC103835398, LOC103835400, LOC103835408, LOC103835413, LOC103835418, LOC103835470, LOC103835484, LOC103835493, LOC103835501, LOC103835509, LOC103835524, LOC103835526, LOC103835547, LOC103835558, LOC103835566,
LOC103835588, LOC103835610, LOC103835634, LOC103835652, LOC103835673, LOC103835676, LOC103835683, LOC103835693, LOC103835694, LOC103835739, LOC103835740, LOC103835742, LOC103835768, LOC103835791, LOC103835800, LOC103835821, LOC103835830, LOC103835831, LOC103835849, LOC103835853, LOC103835855, LOC103835863, LOC103835868, LOC103835874, LOC103835875,
LOC103835892, LOC103835899, LOC103835901, LOC103835904, LOC103835906, LOC103835917, LOC103835923, LOC103835933, LOC103835935, LOC103835965, LOC103835997, LOC103836025, LOC103836037, LOC103836044, LOC103836045, LOC103836051, LOC103836083, LOC103836085, LOC103836086, LOC103836089, LOC103836153, LOC103836159, LOC103836163, LOC103836198, LOC103836205,
LOC103836219, LOC103836249, LOC103836282, LOC103836284, LOC103836312, LOC103836315, LOC103836316, LOC103836353, LOC103836375, LOC103836377, LOC103836416, LOC103836440, LOC103836441, LOC103836455, LOC103836464, LOC103836489, LOC103836490, LOC103836491, LOC103836496, LOC103836506, LOC103836508, LOC103836512, LOC103836514, LOC103836550, LOC103836590,
LOC103836600, LOC103836609, LOC103836630, LOC103836634, LOC103836638, LOC103836645, LOC103836669, LOC103836686, LOC103836697, LOC103836703, LOC103836707, LOC103836716, LOC103836718, LOC103836719, LOC103836740, LOC103836743, LOC103836802, LOC103836853, LOC103836854, LOC103836865, LOC103836872, LOC103836876, LOC103836892, LOC103836897, LOC103836898,
LOC103836907, LOC103836910, LOC103836934, LOC103836938, LOC103836944, LOC103836946, LOC103836951, LOC103836952, LOC103836953, LOC103836983, LOC103836994, LOC103837007, LOC103837029, LOC103837031, LOC103837052, LOC103837076, LOC103837077, LOC103837086, LOC103837088, LOC103837090, LOC103837106, LOC103837110, LOC103837117, LOC103837134, LOC103837138,
LOC103837140, LOC103837142, LOC103837176, LOC103837186, LOC103837187, LOC103837192, LOC103837204, LOC103837231, LOC103837239, LOC103837253, LOC103837266, LOC103837277, LOC103837279, LOC103837310, LOC103837320, LOC103837321, LOC103837345, LOC103837367, LOC103837369, LOC103837370, LOC103837377, LOC103837399, LOC103837405, LOC103837413, LOC103837434,
LOC103837473, LOC103837476, LOC103837477, LOC103837479, LOC103837481, LOC103837485, LOC103837486, LOC103837503, LOC103837504, LOC103837509, LOC103837536, LOC103837539, LOC103837540, LOC103837550, LOC103837563, LOC103837564, LOC103837571, LOC103837581, LOC103837601, LOC103837602, LOC103837603, LOC103837606, LOC103837608, LOC103837610, LOC103837612,
LOC103837613, LOC103837638, LOC103837643, LOC103837662, LOC103837667, LOC103837669, LOC103837679, LOC103837691, LOC103837704, LOC103837717, LOC103837721, LOC103837735, LOC103837738, LOC103837741, LOC103837742, LOC103837748, LOC103837776, LOC103837787, LOC103837802, LOC103837806, LOC103837832, LOC103837843, LOC103837844, LOC103837845, LOC103837852,
LOC103837868, LOC103837871, LOC103837897, LOC103837904, LOC103837908, LOC103837929, LOC103837941, LOC103837950, LOC103837961, LOC103837970, LOC103837971, LOC103837974, LOC103837976, LOC103837981, LOC103837996, LOC103837997, LOC103838005, LOC103838017, LOC103838022, LOC103838043, LOC103838059, LOC103838079, LOC103838090, LOC103838095, LOC103838099,
LOC103838115, LOC103838116, LOC103838125, LOC103838138, LOC103838139, LOC103838140, LOC103838144, LOC103838155, LOC103838164, LOC103838203, LOC103838204, LOC103838210, LOC103838212, LOC103838220, LOC103838221, LOC103838223, LOC103838227, LOC103838233, LOC103838238, LOC103838240, LOC103838253, LOC103838256, LOC103838257, LOC103838263, LOC103838288,
LOC103838294, LOC103838295, LOC103838305, LOC103838310, LOC103838328, LOC103838335, LOC103838340, LOC103838370, LOC103838459, LOC103838502, LOC103838511, LOC103838515, LOC103838518, LOC103838534, LOC103838539, LOC103838591, LOC103838606, LOC103838620, LOC103838639, LOC103838652, LOC103838667, LOC103838669, LOC103838672, LOC103838676, LOC103838684,
LOC103838718, LOC103838719, LOC103838726, LOC103838786, LOC103838804, LOC103838812, LOC103838817, LOC103838837, LOC103838853, LOC103838856, LOC103838881, LOC103838908, LOC103838914, LOC103838946, LOC103838947, LOC103838956, LOC103838959, LOC103839029, LOC103839039, LOC103839040, LOC103839046, LOC103839051, LOC103839067, LOC103839068, LOC103839075,
LOC103839090, LOC103839096, LOC103839105, LOC103839107, LOC103839108, LOC103839141, LOC103839144, LOC103839149, LOC103839154, LOC103839169, LOC103839174, LOC103839176, LOC103839188, LOC103839189, LOC103839198, LOC103839213, LOC103839234, LOC103839241, LOC103839260, LOC103839263, LOC103839302, LOC103839324, LOC103839325, LOC103839354, LOC103839366,
LOC103839367, LOC103839370, LOC103839404, LOC103839436, LOC103839440, LOC103839449, LOC103839464, LOC103839476, LOC103839489, LOC103839501, LOC103839511, LOC103839533, LOC103839539, LOC103839565, LOC103839593, LOC103839604, LOC103839619, LOC103839622, LOC103839639, LOC103839644, LOC103839660, LOC103839661, LOC103839668, LOC103839688, LOC103839709,
LOC103839710, LOC103839718, LOC103839722, LOC103839723, LOC103839735, LOC103839746, LOC103839763, LOC103839780, LOC103839813, LOC103839815, LOC103839825, LOC103839884, LOC103839892, LOC103839903, LOC103839906, LOC103839928, LOC103839937, LOC103839948, LOC103840000, LOC103840010, LOC103840022, LOC103840023, LOC103840033, LOC103840034, LOC103840049,
LOC103840066, LOC103840067, LOC103840080, LOC103840096, LOC103840119, LOC103840138, LOC103840142, LOC103840153, LOC103840155, LOC103840165, LOC103840168, LOC103840170, LOC103840171, LOC103840175, LOC103840178, LOC103840181, LOC103840185, LOC103840190, LOC103840210, LOC103840219, LOC103840228, LOC103840263, LOC103840274, LOC103840347, LOC103840360,
LOC103840369, LOC103840391, LOC103840392, LOC103840397, LOC103840424, LOC103840428, LOC103840431, LOC103840437, LOC103840442, LOC103840453, LOC103840474, LOC103840485, LOC103840487, LOC103840489, LOC103840494, LOC103840509, LOC103840525, LOC103840535, LOC103840553, LOC103840570, LOC103840585, LOC103840598, LOC103840607, LOC103840618, LOC103840620,
LOC103840623, LOC103840630, LOC103840641, LOC103840646, LOC103840670, LOC103840676, LOC103840678, LOC103840688, LOC103840724, LOC103840726, LOC103840737, LOC103840782, LOC103840799, LOC103840828, LOC103840841, LOC103840891, LOC103840900, LOC103840906, LOC103840913, LOC103840945, LOC103840966, LOC103840970, LOC103840971, LOC103840974, LOC103840977,
LOC103840978, LOC103840994, LOC103840996, LOC103841026, LOC103841052, LOC103841053, LOC103841058, LOC103841059, LOC103841073, LOC103841075, LOC103841080, LOC103841081, LOC103841104, LOC103841116, LOC103841125, LOC103841129, LOC103841130, LOC103841131, LOC103841134, LOC103841143, LOC103841148, LOC103841150, LOC103841157, LOC103841159, LOC103841160,
LOC103841163, LOC103841170, LOC103841194, LOC103841209, LOC103841214, LOC103841216, LOC103841222, LOC103841232, LOC103841233, LOC103841235, LOC103841248, LOC103841273, LOC103841283, LOC103841284, LOC103841286, LOC103841299, LOC103841308, LOC103841311, LOC103841319, LOC103841346, LOC103841360, LOC103841361, LOC103841366, LOC103841367, LOC103841394,
LOC103841396, LOC103841409, LOC103841412, LOC103841437, LOC103841454, LOC103841482, LOC103841506, LOC103841507, LOC103841511, LOC103841515, LOC103841528, LOC103841529, LOC103841550, LOC103841551, LOC103841554, LOC103841555, LOC103841557, LOC103841579, LOC103841587, LOC103841599, LOC103841612, LOC103841613, LOC103841628, LOC103841639, LOC103841647,
LOC103841649, LOC103841652, LOC103841656, LOC103841661, LOC103841665, LOC103841666, LOC103841672, LOC103841689, LOC103841694, LOC103841699, LOC103841705, LOC103841707, LOC103841740, LOC103841744, LOC103841749, LOC103841764, LOC103841785, LOC103841801, LOC103841808, LOC103841818, LOC103841843, LOC103841861, LOC103841897, LOC103841899, LOC103841919,
LOC103841921, LOC103841927, LOC103841929, LOC103841933, LOC103841935, LOC103841986, LOC103842040, LOC103842045, LOC103842046, LOC103842061, LOC103842082, LOC103842090, LOC103842092, LOC103842098, LOC103842108, LOC103842112, LOC103842116, LOC103842117, LOC103842129, LOC103842144, LOC103842151, LOC103842166, LOC103842167, LOC103842175, LOC103842177,
LOC103842178, LOC103842190, LOC103842199, LOC103842200, LOC103842207, LOC103842212, LOC103842244, LOC103842248, LOC103842254, LOC103842255, LOC103842277, LOC103842278, LOC103842281, LOC103842282, LOC103842298, LOC103842303, LOC103842306, LOC103842315, LOC103842317, LOC103842338, LOC103842348, LOC103842355, LOC103842358, LOC103842361, LOC103842378,
LOC103842382, LOC103842429, LOC103842435, LOC103842441, LOC103842445, LOC103842458, LOC103842460, LOC103842474, LOC103842497, LOC103842498, LOC103842499, LOC103842508, LOC103842514, LOC103842518, LOC103842520, LOC103842525, LOC103842529, LOC103842541, LOC103842550, LOC103842559, LOC103842571, LOC103842575, LOC103842581, LOC103842584, LOC103842588,
LOC103842595, LOC103842625, LOC103842629, LOC103842632, LOC103842676, LOC103842689, LOC103842690, LOC103842696, LOC103842698, LOC103842707, LOC103842716, LOC103842730, LOC103842741, LOC103842759, LOC103842765, LOC103842777, LOC103842785, LOC103842792, LOC103842809, LOC103842846, LOC103842850, LOC103842851, LOC103842854, LOC103842855, LOC103842862,
LOC103842865, LOC103842872, LOC103842873, LOC103842879, LOC103842904, LOC103842928, LOC103842935, LOC103842938, LOC103842952, LOC103842954, LOC103842971, LOC103842981, LOC103842991, LOC103843008, LOC103843027, LOC103843028, LOC103843051, LOC103843061, LOC103843126, LOC103843157, LOC103843172, LOC103843177, LOC103843180, LOC103843186, LOC103843204,
LOC103843209, LOC103843242, LOC103843266, LOC103843274, LOC103843275, LOC103843280, LOC103843350, LOC103843356, LOC103843375, LOC103843376, LOC103843418, LOC103843422, LOC103843424, LOC103843432, LOC103843434, LOC103843447, LOC103843463, LOC103843464, LOC103843467, LOC103843469, LOC103843496, LOC103843497, LOC103843500, LOC103843505, LOC103843515
